IMP biosynthesis via salvage pathway in Actinomycetospora cinnamomea

Class: Purine metabolism. Proteins placed by automatic annotation (unreviewed entries).

Sub-pathway: IMP from hypoxanthine
Step 1 of 1: hypoxanthine phosphoribosyltransferase (EC 2.4.2.8). Genes: C8D89_102142 (A0A2U1FLD5)
  GMP + diphosphate = guanine + 5-phospho-alpha-D-ribose 1-diphosphate [RHEA:25424]
  IMP + diphosphate = hypoxanthine + 5-phospho-alpha-D-ribose 1-diphosphate [RHEA:17973]
